Organism: Loxia curvirostra. Proteins placed by automatic annotation (unreviewed entries).

Member: cytochrome-c oxidase (EC 7.1.1.9). Genes: Coi (LOXCUR_R16439, A0A7K7JBW0)
  4 Fe(II)-[cytochrome c] + O2 + 8 H(+)(in) = 4 Fe(III)-[cytochrome c] + 2 H2O + 4 H(+)(out) [RHEA:11436]
Other members. Genes: Cox4i1 (LOXCUR_R13851, A0A7K7I8E6), Cox5a (LOXCUR_R10875, A0A7K7IER8), Cox8a (LOXCUR_R15914, A0A7K7IJL9), Cox7c (LOXCUR_R01759, A0A7K7IMR6), Cox6a1 (LOXCUR_R06500, A0A7K7IX09), Cox7b (LOXCUR_R06628, A0A7K7JAP3)

Pathway: oxidative phosphorylation (energy metabolism) in Loxia curvirostra.
